A KEGG organism pathway
Organism: Candidatus Competibacteraceae bacterium Lyne_18-Q3-R50-59_BATAC.383_cln (Prokaryotes > Bacteria > other Gammaproteobacteria > unclassified Gammaproteobacteria)
The steps and any description are KEGG's general ones. This genome's genes are matched to them by orthology.
Only part of this genome's gene assignments is listed here.

Genes
  petA (IPM89_09780): ubiquinol-cytochrome c reductase iron-sulfur subunit [K00411; EC 7.1.1.8]

This pathway is Efferocytosis - Candidatus Competibacteraceae bacterium Lyne_18-Q3-R50-59_BATAC.383_cln.
KEGG pathway cbly04148
Class: Cellular Processes > Transport and catabolism
